# Nucleotide metabolism > pyrimidines > catabolism > dihydopyrimidine aminohydrolase (PYD2)

Organism: Hordeum vulgare
Source: MapMan bin assignment (PLAZA 5.0)

Genes assigned to this bin (1):
- Horvu_MOREX_3H01G481200

Identifier: 6.2.4.4
Parent bin: Nucleotide metabolism > pyrimidines > catabolism
